Arginine and proline metabolism - Augochlora pura
KEGG pathway apur00330
Organism: Augochlora pura (Eukaryotes > Animals > Insects > Hymenoptera)
Genes are placed on KEGG's reference pathway by orthology. The organism may not use every step.
Only part of this genome's gene assignments is listed here.
Class: Metabolism > Amino acid metabolism

Proline biosynthesis, glutamate => proline (module M00015, partly present)
Step 1: L-Glutamate => L-Glutamyl 5-phosphate. ATP + L-Glutamate <=> ADP + L-Glutamyl 5-phosphate (R00239, EC 2.7.2.11). Catalysed by delta-1-pyrroline-5-carboxylate synthetase: P5cs (144476189).
Step 2: L-Glutamyl 5-phosphate => L-Glutamate 5-semialdehyde. L-Glutamate 5-semialdehyde + Orthophosphate + NADP+ <=> L-Glutamyl 5-phosphate + NADPH + H+ (R03313, EC 1.2.1.41). Catalysed by delta-1-pyrroline-5-carboxylate synthetase: P5cs.
Step 3: L-Glutamate 5-semialdehyde <=> (S)-1-Pyrroline-5-carboxylate. L-Glutamate 5-semialdehyde <=> (S)-1-Pyrroline-5-carboxylate + H2O (R03314). Non-enzymatic.
Step 4: (S)-1-Pyrroline-5-carboxylate <=> L-Proline. Reaction R01251.

Further reactions
* S-Adenosyl-L-methionine => S-Adenosylmethioninamine. S-Adenosyl-L-methionine + H+ <=> S-Adenosylmethioninamine + CO2 (R00178, EC 4.1.1.50). Catalysed by S-adenosylmethionine decarboxylase: Samdc (144471144).
* L-Proline => (S)-1-Pyrroline-5-carboxylate. L-Proline + Quinone <=> (S)-1-Pyrroline-5-carboxylate + Hydroquinone (R01253, EC 1.5.5.2). Catalysed by proline dehydrogenase: Slga (144473373).
* L-Ornithine => Putrescine. L-Ornithine <=> Putrescine + CO2 (R00670, EC 4.1.1.17). Catalysed by ornithine decarboxylase: 144475655.
* L-Arginine => N(omega)-Hydroxyarginine. L-Arginine + Oxygen + NADPH + H+ <=> N(omega)-Hydroxyarginine + NADP+ + H2O (R00558, EC 1.14.13.39). Catalysed by nitric-oxide synthase, brain: Nos (144474548).
* N(omega)-Hydroxyarginine => Nitric oxide. NADPH + 2 N(omega)-Hydroxyarginine + 2 Oxygen + H+ <=> NADP+ + 2 Nitric oxide + 2 L-Citrulline + 2 H2O (R00111, EC 1.14.13.39). Catalysed by nitric-oxide synthase, brain: Nos.
* S-Adenosylmethioninamine + Spermidine => Spermine. S-Adenosylmethioninamine + Spermidine <=> 5'-Methylthioadenosine + Spermine (R02869, EC 2.5.1.22). Catalysed by spermine synthase: Sms (144475814).
